MapMan bin: Protein translocation > endoplasmic reticulum > GET post-translational insertion system
Species: Oryza sativa ssp. japonica
Database: MapMan bin assignment (PLAZA 5.0)
Identifier: 23.3.2
Parent bin: Protein translocation > endoplasmic reticulum
Child terms with annotated genes: Protein translocation > endoplasmic reticulum > GET post-translational insertion system > component GET3 (1); Protein translocation > endoplasmic reticulum > GET post-translational insertion system > component GET1 (1); Protein translocation > endoplasmic reticulum > GET post-translational insertion system > GET4-GET5 scaffold subcomplex (2)

Protein translocation > endoplasmic reticulum > GET post-translational insertion system > component GET3 (1):
LOC4347615

Protein translocation > endoplasmic reticulum > GET post-translational insertion system > component GET1 (1):
- LOC4340400 (protein GET1)

Protein translocation > endoplasmic reticulum > GET post-translational insertion system > GET4-GET5 scaffold subcomplex (2):
- LOC4324415 (protein GET4)
- LOC4337495 (uncharacterized LOC4337495)
